Degradation of flavonoids - Capsulimonas corticalis
KEGG pathway ccot00946
Organism: Capsulimonas corticalis (Prokaryotes > Bacteria > Armatimonadota > Capsulimonas)
Derived from the reference map by orthology, which does not show that the pathway is active here.
Class: Metabolism > Biosynthesis of other secondary metabolites

Flavonoids are polyphenolic compounds with the C6-C3-C6 skeleton structure. Natural flavonoids, including their O-glycoside and C-glycoside forms, are synthesized as plant secondary metabolites and thus ubiquitously found in foods of plant origin. Because of the potential health benefits of dietary flavonoids, there has been much interest in characterizing the involvement of gut microbiome and identifying key metabolites and their interactions. For example, equol metabolized from soy products is known to have estrogenic activity.

Reactions:
* Daidzin => Daidzein. Daidzin + H2O <=> Daidzein + beta-D-Glucose (R13051, EC 3.2.1.21). Catalysed by beta-glucosidase: bglX (CCAX7_19930), CCAX7_23010, CCAX7_40950, CCAX7_57240, CCAX7_57250, CCAX7_63570; beta-glucosidase: bgl (CCAX7_002830).
* Genistin => Genistein. Genistin + H2O <=> Genistein + beta-D-Glucose (R13052, EC 3.2.1.21). Catalysed by beta-glucosidase: bglX, CCAX7_23010, CCAX7_40950, CCAX7_57240, CCAX7_57250, CCAX7_63570; beta-glucosidase: bgl.
* Rutin => Isoquercitrin. Rutin + H2O <=> Isoquercitrin + beta-L-Rhamnose (R13063, EC 3.2.1.40). Catalysed by alpha-L-rhamnosidase: CCAX7_11100.
* Isoquercitrin => Quercetin. Isoquercitrin + H2O <=> Quercetin + beta-D-Glucose (R13065, EC 3.2.1.21). Catalysed by beta-glucosidase: bglX, CCAX7_23010, CCAX7_40950, CCAX7_57240, CCAX7_57250, CCAX7_63570; beta-glucosidase: bgl.
* Naringin => Naringenin 7-O-beta-D-glucoside. Naringin + H2O <=> Naringenin 7-O-beta-D-glucoside + beta-L-Rhamnose (R13064, EC 3.2.1.40). Catalysed by alpha-L-rhamnosidase: CCAX7_11100.
* Naringenin 7-O-beta-D-glucoside => Naringenin. Naringenin 7-O-beta-D-glucoside + H2O <=> Naringenin + beta-D-Glucose (R13081, EC 3.2.1.21). Catalysed by beta-glucosidase: bglX, CCAX7_23010, CCAX7_40950, CCAX7_57240, CCAX7_57250, CCAX7_63570; beta-glucosidase: bgl.
